Organism: Nothoprocta pentlandii. Proteins placed by automatic annotation (unreviewed entries).

Sub-pathway: phosphatidylglycerol from CDP-diacylglycerol
Step 1 of 2: CDP-diacylglycerol--glycerol-3-phosphate 1-phosphatidyltransferase (EC 2.7.8.5). Genes: Pgs1 (NOTPEN_R05544, A0A7K7AC48)
  a CDP-1,2-diacyl-sn-glycerol + sn-glycerol 3-phosphate = a 1,2-diacyl-sn-glycero-3-phospho-(1'-sn-glycero-3'-phosphate) + CMP + H(+) [RHEA:12593]

Pathway: phosphatidylglycerol biosynthesis (phospholipid metabolism) in Nothoprocta pentlandii.
